# Redox homeostasis > reactive oxygen generation > Rboh NADPH-oxidase

Organism: Galdieria sulphuraria
Source: MapMan bin assignment (Mercator4 X4, Ensembl Plants 39)

Genes assigned to this bin (1):
- Gasu_17010 (NADPH oxidase)

Identifier: 10.1.1
Parent bin: Redox homeostasis > reactive oxygen generation
